# Cell wall organisation > sporopollenin > biosynthesis > medium-chain fatty acid hydroxylase (DEX2)

Organism: Vaccinium macrocarpon
Source: MapMan bin assignment (PLAZA 5.0)

Genes assigned to this bin (1):
- vmacro12669

Identifier: 21.8.1.7
Parent bin: Cell wall organisation > sporopollenin > biosynthesis
